EMBL GEMs Mycobacterium bacteremicum DSM 45578: Glutamate metabolism
Organism: Mycobacterium bacteremicum DSM 45578
6 reactions and 12 genes.
The model file names no subsystems; reactions are grouped by the subsystem or pathway that their identifiers have in BiGG, VMH, KEGG or MetaCyc, so a group may be only a fragment of its pathway.

1. Glutamine synthetase (GLNS), EC 6.3.1.2
   ATP + L-Glutamate + Ammonium => ADP + L-Glutamine + H+ + Phosphate  (cytosol)
   Genes: WP_083062315.1 or (WP_083055311.1 and WP_083055751.1 and WP_083055757.1 and WP_083061678.1)

2. Glutaminase (GLUN), EC 6.3.5.5
   L-Glutamine + H2O => L-Glutamate + Ammonium  (cytosol)
   Genes: WP_083057575.1 or WP_083061724.1

3. Glutamate Decarboxylase (GLUDC), EC 4.1.1.15
   L-Glutamate + H+ => 4-Aminobutanoate + CO2  (cytosol)
   Genes: WP_083059228.1

4. Glutamate dehydrogenase  NAD (GLUDxi), EC 1.4.1.4
   L-Glutamate + H2O + NAD+ => 2-Oxoglutarate + H+ + NADH + Ammonium  (cytosol)
   Genes: WP_083057882.1

5. Glutamate dehydrogenase (NADP) (GLUDy), EC 1.4.1.4
   L-Glutamate + H2O + NADP+ <=> 2-Oxoglutarate + H+ + NADPH + Ammonium  (cytosol)
   Genes: WP_083058000.1

6. Glutamate synthase (NADPH) (GLUSy), EC 1.4.1.13
   2-Oxoglutarate + L-Glutamine + H+ + NADPH => 2 L-Glutamate + NADP+  (cytosol)
   Genes: WP_083060654.1 and WP_083060655.1

Genes: WP_083062315.1, WP_083055311.1, WP_083055751.1, WP_083055757.1, WP_083061678.1, WP_083059228.1, WP_083057882.1, WP_083058000.1, WP_083057575.1, WP_083061724.1, WP_083060654.1, WP_083060655.1